Oxidative phosphorylation in Geodermatophilus dictyosporus

Class: Energy metabolism. Proteins placed by automatic annotation (unreviewed entries).

Member: cytochrome-c oxidase (EC 7.1.1.9). Genes: SAMN05660464_3562 (A0A1I5RIZ9)
  4 Fe(II)-[cytochrome c] + O2 + 8 H(+)(in) = 4 Fe(III)-[cytochrome c] + 2 H2O + 4 H(+)(out) [RHEA:11436]
